Terpenoid backbone biosynthesis in Enterorhabdus mucosicola DSM 19490
Subsystem of AGORA2 Enterorhabdus mucosicola DSM 19490, a genome-scale metabolic model of Enterorhabdus mucosicola DSM 19490, version 2.01. It holds 13 reactions and 7 genes.

- Glyceraldehyde 3-phosphate + H+ + Pyruvate -> CO2 + 1-deoxy-D-xylulose 5-phosphate in the cytosol. 1-deoxy-D-xylulose 5-phosphate synthase (EC 4.1.3.37), encoded by G503_RS0103620.
- 1-deoxy-D-xylulose 5-phosphate + H+ + NADPH <-> 2-C-methyl-D-erythritol 4-phosphate + NADP+ in the cytosol. 1-deoxy-D-xylulose reductoisomerase, reversible (EC 1.1.1.267), encoded by G503_RS0112405.
- 2-C-methyl-D-erythritol 4-phosphate + CTP + H+ -> 4-(cytidine 5-diphospho)-2-C-methyl-D-erythritol + Diphosphate in the cytosol. 2-C-methyl-D-erythritol 4-phosphate cytidylyltransferase (EC 2.7.7.60), encoded by G503_RS0110615.
- 4-(cytidine 5-diphospho)-2-C-methyl-D-erythritol + ATP -> 2-phospho-4-(cytidine 5-diphospho)-2-C-methyl-D-erythritol + ADP + H+ in the cytosol. 4-(cytidine 5-diphospho)-2-C-methyl-D-erythritol kinase (EC 2.7.1.148), encoded by G503_RS0100730.
- 2-phospho-4-(cytidine 5-diphospho)-2-C-methyl-D-erythritol -> 2-C-methyl-D-erythritol 2,4-cyclodiphosphate + CMP in the cytosol. 2-C-methyl-D-erythritol 2,4-cyclodiphosphate synthase (EC 4.6.1.12), encoded by G503_RS0110610.
- 2-C-methyl-D-erythritol 2,4-cyclodiphosphate + NADH -> 1-hydroxy-2-methyl-2-(E)-butenyl 4-diphosphate + H2O + NAD+ in the cytosol. 2C-methyl-D-erythritol 2,4 cyclodiphosphate dehydratase (EC 1.17.7.1), encoded by G503_RS0112420.
- 1-hydroxy-2-methyl-2-(E)-butenyl 4-diphosphate + H+ + NADH -> Dimethylallyl diphosphate + H2O + NAD+ in the cytosol. 1-hydroxy-2-methyl-2-(E)-butenyl 4-diphosphate reductase (dmpp) (EC 1.17.1.2), encoded by G503_RS0107960.
- 1-hydroxy-2-methyl-2-(E)-butenyl 4-diphosphate + H+ + NADPH <-> Dimethylallyl diphosphate + H2O + NADP+ in the cytosol. 4-hydroxy-3-methylbut-2-enyl diphosphate reductase (NADP), reversible (EC 1.17.1.2), encoded by G503_RS0107960.
- 1-hydroxy-2-methyl-2-(E)-butenyl 4-diphosphate + H+ + NADH -> H2O + Isopentenyl diphosphate + NAD+ in the cytosol. 1-hydroxy-2-methyl-2-(E)-butenyl 4-diphosphate reductase (ipdp) (EC 1.17.1.2), encoded by G503_RS0107960.
- all-trans-Heptaprenyl diphosphate + Isopentenyl diphosphate -> all-trans-Octaprenyl diphosphate + Diphosphate in the cytosol. all-trans-Heptaprenyltransferase (EC 2.5.1.90), no gene assigned.
- all-trans-Hexaprenyl diphosphate + Isopentenyl diphosphate -> all-trans-Heptaprenyl diphosphate + Diphosphate in the cytosol. trans-hexaprenyltranstransferase (EC 2.5.1.30), no gene assigned.
- Farnesyl diphosphate + 3 Isopentenyl diphosphate -> all-trans-Hexaprenyl diphosphate + 3 Diphosphate in the cytosol. Hexaprenyl-pyrophosphate-synthase (EC 2.5.1.83), no gene assigned.
- 1-hydroxy-2-methyl-2-(E)-butenyl 4-diphosphate + H+ + NADPH -> H2O + Isopentenyl diphosphate + NADP+ in the cytosol. isopentenyl-diphosphateNAD(P)+ oxidoreductase (EC 1.17.1.2), encoded by G503_RS0107960.